EMBL GEMs Halomonas shengliensis CGMCC 1 6444: Exchange and demand reactions
Organism: Halomonas shengliensis CGMCC 1 6444
217 reactions.

Boundary reactions, extracellular space, both ways: D-Glucose; H2O; H+; 2-Phosphoglycolate; 3,4-Dihydroxybenzoate; L-Leucine; 3 Hydroxyphenylacetic acid; 3-Methylbutanoic acid; L-alanine-D-glutamate-meso-2,6-diaminoheptanedioate; 4-Hydroxybenzaldehyde; 4-Hydroxybenzoate; 4-Hydroxyphenylacetaldehyde; L-Alanine; 4-Hydroxy-L-threonine; Chloride; L-alanine-D-glutamate-meso-2,6-diaminoheptanedioate-D-alanine; 5-Dehydro-D-gluconate; Dextrin; Starch; L-Arabinose; 4-Aminobutanoate; Acetoacetate; Acetaldehyde; N-Acetyl-D-galactosamine 1-phosphate; Acetate; Choline; Phosphate; O-Acetyl-L-serine; Adenosine; Ammonium; Adenine; Agmatine; L-Malate; D-Alanyl-D-alanine; L-Asparagine; L-Cysteine; D-Alanine; L-Glutamine; Glycine; L-Serine; L-Threonine; L-Arginine; Cys-Gly; Maltose; N-Acetyl-D-glucosamine(anhydrous)N-Acetylmuramic acid; D Arabinose; Fe3+; L-Lysine; Ornithine; L-Aspartate; Arsenite; Arsenate; Potassium; L-Proline; Cellobiose; Methanol; Butanol; Butyrate (n-C4:0); Benzyl alcohol; Benzoate; Calcium; Choline sulfate; N,N'-diacetylchitobiose; Citrate; Magnesium; Mn2+; Co2+; Zinc; Succinate; Formate; Cold adapted KDO(2)-lipid (A); Oxalate; CO2; L-Carnitine; Cu2+; Cu+; Cyanate; O2; L-Glutamate; Cytidine; Deoxyadenosine; Decanoate (n-C10:0); Deoxycytidine; Dodecanoate (n-C12:0); D-Lactate; Dimethyl sulfide; Dimethyl sulfoxide; D-Serine; Deoxyuridine; Phosphoethanolamine KDO(2)-lipid (A); Hexadecanoate (n-C16:0); Hexadecenoate (n-C16:1); Octadecanoate (n-C18:0); Octadecenoate (n-C18:1); Tetradecanoate (n-C14:0); Ethanol; H2; Formaldehyde; Fe2+; Enterochelin; Fe-enterobactin; Ferroxamine; Ferroxamine minus Fe(3); Folate; D-Fructose; Fumarate; Sn-Glycero-3-phosphocholine; Sn-Glycero-3-phosphoethanolamine; Glycerophosphoglycerol; Sn-Glycero-3-phospho-1-inositol; Glycerophosphoserine; D-Galactose; Beta D-Galactose; D-Galactonate; Reduced glutathione; D-Gluconate; D-Glucuronate; Glycerol 3-phosphate; Glycine betaine; Glycerol 2-phosphate; Glycolate; Glycerol; 4-Amino-4-deoxy-L-arabinose modified core oligosaccharide lipid A (G. metallireducens, variant 1); Oxidized glutathione; Hydrogen peroxide; Guanine; Hydrogen sulfide; Hexanesulfonate; L-Histidine; L-Homoserine; 4-Hydroxyphenylacetate; Hypoxanthine; Hexanoate (n-C6:0); Taurine; Isobutyrate; L-Isoleucine; Indole; Myo-Inositol; KDO(2)-lipid IV(A); Lactose; L-alanine-L-glutamate; L-Lactate; D-Malate; Maltoheptaose; Two linked disacharide pentapeptide murein units (uncrosslinked, middle of chain); Two disacharide linked murein units, pentapeptide crosslinked tetrapeptide (A2pm->D-ala) (middle of chain); Three disacharide linked murein units (pentapeptide crosslinked tetrapeptide (A2pm->D-ala) tetrapeptide corsslinked tetrapeptide (A2pm->D-ala)) (middle of chain); Two disacharide linked murein units, tetrapeptide corsslinked tetrapeptide (A2pm->D-ala) (middle of chain); Three disacharide linked murein units (tetrapeptide crosslinked tetrapeptide (A2pm->D-ala) & tetrapeptide corsslinked tetrapeptide (A2pm->D-ala)) (middle of chain); Two linked disacharide pentapeptide and tetrapeptide murein units (uncrosslinked, middle of chain).

Boundary reactions, extracellular space, both ways: Two linked disacharide tetrapeptide murein units (uncrosslinked, middle of chain); Two linked disacharide tetrapeptide and tripeptide murein units (uncrosslinked, middle of chain); Two linked disacharide pentapeptide and tripeptide murein units (uncrosslinked, middle of chain); Melibiose; L-Methionine; Molybdate; Undecaprenyl diphosphate; Nitrous oxide; Nicotinate; NMN; Nitrite; UMP; Nitrate; Nitric oxide; Uridine; Oxaloacetate; Octanoate (n-C8:0); Phenylacetaldehyde; Phenylacetic acid; (R)-Pantothenate; Propionate (n-C3:0); L-Prolinylglycine; Putrescine; Pyridoxamine; Pyridoxine; Pyruvate; Quinate; Sulfate; Urate; L-Tyrosine; L-Valine; Raffinose; Ribitol; Spermidine; Urea; D-Ribose; Salmochelin-S4-Fe-III; Salmochelin-S4; Salmochelin-SX; Sulfite; Sulfur; Sucrose; D-tartrate; Tetrathionate; Thiamin; Thymidine; Trimethylamine; Trimethylamine N-oxide; Toluene; Trehalose; Thiosulfate; Tetradecenoate (n-C14:1); Tyramine; Undecaprenyl phosphate; UDP-N-acetyl-D-galactosamine; Uracil; Vanillin; Xanthine; Xanthosine.

Boundary reactions, cytosol, leaves the system: 2-Octaprenyl-6-hydroxyphenol; 4-Hydroxy-benzyl alcohol; 5'-deoxyribose; Bis-molybdopterin guanine dinucleotide; Heme O; 4-hydroxy-5-methyl-3(2H)-furanone; Lipoate (protein bound); Siroheme.